S-adenosyl-L-methionine biosynthesis in Alloscardovia omnicolens F0580

Class: Amino-acid biosynthesis. Proteins placed by automatic annotation (unreviewed entries).

Sub-pathway: S-adenosyl-L-methionine from L-methionine
Step 1 of 1: methionine adenosyltransferase (EC 2.5.1.6). Genes: metK (HMPREF9244_00825, U1SJS2)
  L-methionine + ATP + H2O = S-adenosyl-L-methionine + phosphate + diphosphate [RHEA:21080]
